One subsystem of AGORA2 Intestinimonas butyriciproducens SRB 521 5 I, a genome-scale metabolic model of Intestinimonas butyriciproducens SRB 521 5 I, version 2.01: 138 reactions and 16 genes (part 2 of 2).
Reactions are grouped by the subsystem they have in other AGORA2 strains.

reaction | equation | compartment | EC | gene rule | PMID
anteisoheptadecanoyl-glycerol-3-phosphate O-acyltransferase | fa12coa,Anteiso-C17:0 CoA Anteisoheptadecanoyl-CoA + Glycerol 3-phosphate => 1-anteisoheptadecanoyl-sn-glycerol 3-phosphate (14-methyl-hexadecanoyl, anteiso-C17) + CoA | cytoplasm | 2.3.1.15 | Intestinimonas_butyriciproducens_SRB_521_5_I__.RAST.CDS.1107 and (Intestinimonas_butyriciproducens_SRB_521_5_I__.RAST.CDS.1665 or Intestinimonas_butyriciproducens_SRB_521_5_I__.RAST.CDS.1837) | -
anteisoheptadecanoyl-1-acylglycerol-3-phosphate O-acyltransferase | 1-anteisoheptadecanoyl-sn-glycerol 3-phosphate (14-methyl-hexadecanoyl, anteiso-C17) + fa12coa,Anteiso-C17:0 CoA Anteisoheptadecanoyl-CoA => CoA + 1,2-dianteisoheptadecanoyl-sn-glycerol 3-phosphate (14-methyl-hexadecanoyl, anteiso-C17) | cytoplasm | 2.3.1.51 | Intestinimonas_butyriciproducens_SRB_521_5_I__.RAST.CDS.1805 | -
anteisoheptadecanoyl-phosphatidate cytidylyltransferase | CTP + H+ + 1,2-dianteisoheptadecanoyl-sn-glycerol 3-phosphate (14-methyl-hexadecanoyl, anteiso-C17) => CDP-1,2-dianteisoheptadecanoylglycerol (14-methyl-hexadecanoyl, anteiso-C17) + Diphosphate | cytoplasm | 2.7.7.41 | Intestinimonas_butyriciproducens_SRB_521_5_I__.RAST.CDS.1864 | -
anteisoheptadecanoyl-CDPdiacylglycerolsn-glycerol-3-phosphate 3-phosphatidyltransferase | CDP-1,2-dianteisoheptadecanoylglycerol (14-methyl-hexadecanoyl, anteiso-C17) + Glycerol 3-phosphate => CMP + H+ + Phosphatidylglycerophosphate (14-methyl-hexadecanoyl, anteiso-C17) | cytoplasm | 2.7.8.5 | Intestinimonas_butyriciproducens_SRB_521_5_I__.RAST.CDS.1040 | -
anteisoheptadecanoyl-Phosphatidylglycerophosphate phosphohydrolase | H2O + Phosphatidylglycerophosphate (14-methyl-hexadecanoyl, anteiso-C17) => Phosphatidylglycerol (14-methyl-hexadecanoyl, anteiso-C17) + phosphate | cytoplasm | 3.1.3.27 | - | -
anteisoheptadecanoyl-CDPdiacylglycerol-serine O-phosphatidyltransferase | CDP-1,2-dianteisoheptadecanoylglycerol (14-methyl-hexadecanoyl, anteiso-C17) + L-serine => CMP + H+ + Phosphatidylserine (14-methyl-hexadecanoyl, anteiso-C17) | cytoplasm | 2.7.8.8 | - | -
anteisoheptadecanoyl-phosphatidylserine decarboxylase | H+ + Phosphatidylserine (14-methyl-hexadecanoyl, anteiso-C17) => CO2 + Phosphatidylethanolamine (14-methyl-hexadecanoyl, anteiso-C17) | cytoplasm | 4.1.1.65 | - | -
isotetradecanoyl-glycerol-3-phosphate O-acyltransferase | Glycerol 3-phosphate + H+ + fa1coa,Iso-C14:0 CoA Isotetradecanoyl-CoA => 1-isotetradecanoyl-sn-glycerol 3-phosphate (12-methyl-tridecanoyl, iso-C14) + CoA | cytoplasm | 2.3.1.15 | Intestinimonas_butyriciproducens_SRB_521_5_I__.RAST.CDS.1107 and (Intestinimonas_butyriciproducens_SRB_521_5_I__.RAST.CDS.1837 or Intestinimonas_butyriciproducens_SRB_521_5_I__.RAST.CDS.1665) | -
isotetradecanoyl-1-acylglycerol-3-phosphate O-acyltransferase | 1-isotetradecanoyl-sn-glycerol 3-phosphate (12-methyl-tridecanoyl, iso-C14) + fa1coa,Iso-C14:0 CoA Isotetradecanoyl-CoA => CoA + H+ + 1,2-diisotetradecanoyl-sn-glycerol 3-phosphate (12-methyl-tridecanoyl, iso-C14) | cytoplasm | 2.3.1.51 | Intestinimonas_butyriciproducens_SRB_521_5_I__.RAST.CDS.1805 | -
isotetradecanoyl-phosphatidate cytidylyltransferase | CTP + H+ + 1,2-diisotetradecanoyl-sn-glycerol 3-phosphate (12-methyl-tridecanoyl, iso-C14) => CDP-1,2-diisotetradecanoylglycerol (12-methyl-tridecanoyl, iso-C14) + Diphosphate | cytoplasm | 2.7.7.41 | Intestinimonas_butyriciproducens_SRB_521_5_I__.RAST.CDS.1864 | -
isotetradecanoyl-CDPdiacylglycerolsn-glycerol-3-phosphate 3-phosphatidyltransferase | CDP-1,2-diisotetradecanoylglycerol (12-methyl-tridecanoyl, iso-C14) + Glycerol 3-phosphate => CMP + H+ + Phosphatidylglycerophosphate (12-methyltridecanoyl, iso-C14) | cytoplasm | 2.7.8.5 | Intestinimonas_butyriciproducens_SRB_521_5_I__.RAST.CDS.1040 | -
isopentadecanoyl-glycerol-3-phosphate O-acyltransferase | Glycerol 3-phosphate + H+ + fa3coa,Iso-C15:0 CoA Isopentadecanoyl-CoA => 1-isopentadecanoyl-sn-glycerol 3-phosphate (13-methyl-tetradecanoyl, iso-C15) + CoA | cytoplasm | 2.3.1.15 | Intestinimonas_butyriciproducens_SRB_521_5_I__.RAST.CDS.1107 and (Intestinimonas_butyriciproducens_SRB_521_5_I__.RAST.CDS.1665 or Intestinimonas_butyriciproducens_SRB_521_5_I__.RAST.CDS.1837) | -
isopentadecanoyl-1-acylglycerol-3-phosphate O-acyltransferase | 1-isopentadecanoyl-sn-glycerol 3-phosphate (13-methyl-tetradecanoyl, iso-C15) + fa3coa,Iso-C15:0 CoA Isopentadecanoyl-CoA => CoA + H+ + 1,2-diisopentadecanoyl-sn-glycerol 3-phosphate (13-methyl-tetradecanoyl, iso-C15) | cytoplasm | 2.3.1.51 | Intestinimonas_butyriciproducens_SRB_521_5_I__.RAST.CDS.1805 | -
isopentadecanoyl-phosphatidate cytidylyltransferase | CTP + H+ + 1,2-diisopentadecanoyl-sn-glycerol 3-phosphate (13-methyl-tetradecanoyl, iso-C15) => CDP-1,2-diisopentadecanoylglycerol (13-methyl-tetradecanoyl, iso-C15) + Diphosphate | cytoplasm | 2.7.7.41 | Intestinimonas_butyriciproducens_SRB_521_5_I__.RAST.CDS.1864 | -
isopentadecanoyl-CDPdiacylglycerolsn-glycerol-3-phosphate 3-phosphatidyltransferase | CDP-1,2-diisopentadecanoylglycerol (13-methyl-tetradecanoyl, iso-C15) + Glycerol 3-phosphate => CMP + H+ + Phosphatidylglycerophosphate (13-methyltetradecanoyl, iso-C15) | cytoplasm | 2.7.8.5 | Intestinimonas_butyriciproducens_SRB_521_5_I__.RAST.CDS.1040 | -
isohexadecanoyl-glycerol-3-phosphate O-acyltransferase | Glycerol 3-phosphate + H+ + fa6coa,Iso-C16:0 CoA Isohexadecanoyl-CoA => 1-isohexadecanoyl-sn-glycerol 3-phosphate (14-methyl-pentadecanoyl, iso-C16) + CoA | cytoplasm | 2.3.1.15 | (Intestinimonas_butyriciproducens_SRB_521_5_I__.RAST.CDS.1665 or Intestinimonas_butyriciproducens_SRB_521_5_I__.RAST.CDS.1837) and Intestinimonas_butyriciproducens_SRB_521_5_I__.RAST.CDS.1107 | -
isohexadecanoyl-1-acylglycerol-3-phosphate O-acyltransferase | 1-isohexadecanoyl-sn-glycerol 3-phosphate (14-methyl-pentadecanoyl, iso-C16) + fa6coa,Iso-C16:0 CoA Isohexadecanoyl-CoA => CoA + H+ + 1,2-diisohexadecanoyl-sn-glycerol 3-phosphate (14-methyl-pentadecanoyl, iso-C16) | cytoplasm | 2.3.1.51 | Intestinimonas_butyriciproducens_SRB_521_5_I__.RAST.CDS.1805 | -
isohexadecanoyl-phosphatidate cytidylyltransferase | CTP + H+ + 1,2-diisohexadecanoyl-sn-glycerol 3-phosphate (14-methyl-pentadecanoyl, iso-C16) => CDP-1,2-diisohexadecanoylglycerol (14-methyl-pentadecanoyl, iso-C16) + Diphosphate | cytoplasm | 2.7.7.41 | Intestinimonas_butyriciproducens_SRB_521_5_I__.RAST.CDS.1864 | -
isohexadecanoyl-CDPdiacylglycerolsn-glycerol-3-phosphate 3-phosphatidyltransferase | CDP-1,2-diisohexadecanoylglycerol (14-methyl-pentadecanoyl, iso-C16) + Glycerol 3-phosphate => CMP + H+ + Phosphatidylglycerophosphate (14-methylpentadecanoyl, iso-C16) | cytoplasm | 2.7.8.5 | Intestinimonas_butyriciproducens_SRB_521_5_I__.RAST.CDS.1040 | -
isoheptadecanoyl-glycerol-3-phosphate O-acyltransferase | Glycerol 3-phosphate + fa11coa, Iso-C17:0 CoA Isoheptadecanoyl-CoA => 1-isoheptadecanoyl-sn-glycerol 3-phosphate (15-methyl-hexadecanoyl, iso-C17) + CoA | cytoplasm | 2.3.1.15 | (Intestinimonas_butyriciproducens_SRB_521_5_I__.RAST.CDS.1665 or Intestinimonas_butyriciproducens_SRB_521_5_I__.RAST.CDS.1837) and Intestinimonas_butyriciproducens_SRB_521_5_I__.RAST.CDS.1107 | -
isoheptadecanoyl-1-acylglycerol-3-phosphate O-acyltransferase | 1-isoheptadecanoyl-sn-glycerol 3-phosphate (15-methyl-hexadecanoyl, iso-C17) + fa11coa, Iso-C17:0 CoA Isoheptadecanoyl-CoA => CoA + 1,2-diisoheptadecanoyl-sn-glycerol 3-phosphate (15-methyl-hexadecanoyl, iso-C17) | cytoplasm | 2.3.1.51 | Intestinimonas_butyriciproducens_SRB_521_5_I__.RAST.CDS.1805 | -
isoheptadecanoyl-phosphatidate cytidylyltransferase | CTP + H+ + 1,2-diisoheptadecanoyl-sn-glycerol 3-phosphate (15-methyl-hexadecanoyl, iso-C17) => CDP-1,2-diisoheptadecanoylglycerol (15-methyl-hexadecanoyl, iso-C17) + Diphosphate | cytoplasm | 2.7.7.41 | Intestinimonas_butyriciproducens_SRB_521_5_I__.RAST.CDS.1864 | -
isoheptadecanoyl-CDPdiacylglycerolsn-glycerol-3-phosphate 3-phosphatidyltransferase | CDP-1,2-diisoheptadecanoylglycerol (15-methyl-hexadecanoyl, iso-C17) + Glycerol 3-phosphate => CMP + H+ + Phosphatidylglycerophosphate (15-methyl-hexadecanoyl, iso-C17) | cytoplasm | 2.7.8.5 | Intestinimonas_butyriciproducens_SRB_521_5_I__.RAST.CDS.1040 | -
isoheptadecanoyl-Phosphatidylglycerophosphate phosphohydrolase | H2O + Phosphatidylglycerophosphate (15-methyl-hexadecanoyl, iso-C17) => Phosphatidylglycerol (15-methyl-hexadecanoyl, iso-C17) + phosphate | cytoplasm | 3.1.3.27 | - | -
isoheptadecanoyl-CDPdiacylglycerol-serine O-phosphatidyltransferase | CDP-1,2-diisoheptadecanoylglycerol (15-methyl-hexadecanoyl, iso-C17) + L-serine => CMP + H+ + Phosphatidylserine (15-methyl-hexadecanoyl, iso-C17) | cytoplasm | 2.7.8.8 | - | -
isoheptadecanoyl-phosphatidylserine decarboxylase | H+ + Phosphatidylserine (15-methyl-hexadecanoyl, iso-C17) => CO2 + Phosphatidylethanolamine (15-methyl-hexadecanoyl, iso-C17) | cytoplasm | 4.1.1.65 | - | -
glycerol-3-phosphate cytidylyltransferase | CTP + Glycerol 3-phosphate + H+ => CDPglycerol + Diphosphate | cytoplasm | 2.7.7.39 | - | -
glycerol-3-phosphate dehydrogenase (NADP) | Glycerol 3-phosphate + NADP+ => Dihydroxyacetone phosphate + H+ + NADPH | cytoplasm | 1.1.1.94 | Intestinimonas_butyriciproducens_SRB_521_5_I__.RAST.CDS.1836 | -
Phosphatidylserine syntase (n-C18:0) | CDP-1,2-dioctadecanoylglycerol + L-serine => CMP + H+ + phosphatidylserine (dioctadecanoyl, n-C18:0) | cytoplasm | 2.7.8.8 | - | -
Phosphatidylserine decarboxylase (n-C18:0) | H+ + phosphatidylserine (dioctadecanoyl, n-C18:0) => CO2 + phosphatidylethanolamine (dioctadecanoyl, n-C18:0) | cytoplasm | 4.1.1.65 | - | -
anteisopentadecanoyl-UDP-glucosyltransferase (monoglucosyl) | 1,2-Dianteisopentadecanoyl-sn-glycerol + UDPglucose <=> H+ + Monoglucosyl-1,2 dianteisopentadecanoylglycerol + UDP | cytoplasm | - | Intestinimonas_butyriciproducens_SRB_521_5_I__.RAST.CDS.2432 | -
anteisopentadecanoyl-UDP-glucosyltransferase (diglucosyl) | Monoglucosyl-1,2 dianteisopentadecanoylglycerol + UDPglucose <=> Diglucosyl-1,2 dianteisopentadecanoylglycerol + H+ + UDP | cytoplasm | - | Intestinimonas_butyriciproducens_SRB_521_5_I__.RAST.CDS.2432 | -
Lysophospholipase L1 (2-acylglycerophosphoethanolamine, n-C12:0) | 1-Acyl-sn-glycero-3-phosphoethanolamine (n-C12:0) + H2O => laurate + sn-Glycero-3-phosphoethanolamine + H+ | cytoplasm | 3.1.1.5 | Intestinimonas_butyriciproducens_SRB_521_5_I__.RAST.CDS.2351 | -
Lysophospholipase L1 (2-acylglycerophosphoethanolamine, n-C14:0) | 1-Acyl-sn-glycero-3-phosphoethanolamine (n-C14:0) + H2O => sn-Glycero-3-phosphoethanolamine + H+ + tetradecanoate (n-C14:0) | cytoplasm | 3.1.1.5 | Intestinimonas_butyriciproducens_SRB_521_5_I__.RAST.CDS.2351 | -
Lysophospholipase L1 (2-acylglycerophosphoethanolamine, n-C14:1) | 1-Acyl-sn-glycero-3-phosphoethanolamine (n-C14:1) + H2O => sn-Glycero-3-phosphoethanolamine + H+ + tetradecenoate (n-C14:1) | cytoplasm | 3.1.1.5 | Intestinimonas_butyriciproducens_SRB_521_5_I__.RAST.CDS.2351 | -
Lysophospholipase L1 (2-acylglycerophosphoethanolamine, n-C16:0) | 1-Acyl-sn-glycero-3-phosphoethanolamine (n-C16:0) + H2O => sn-Glycero-3-phosphoethanolamine + H+ + Hexadecanoate (n-C16:0) | cytoplasm | 3.1.1.5 | Intestinimonas_butyriciproducens_SRB_521_5_I__.RAST.CDS.2351 | -
Lysophospholipase L1 (2-acylglycerophosphoethanolamine, n-C16:1) | 1-Acyl-sn-glycero-3-phosphoethanolamine (n-C16:1) + H2O => sn-Glycero-3-phosphoethanolamine + H+ + Hexadecenoate (n-C16:1) | cytoplasm | 3.1.1.5 | Intestinimonas_butyriciproducens_SRB_521_5_I__.RAST.CDS.2351 | -
Lysophospholipase L1 (2-acylglycerophosphoethanolamine, n-C18:0) | 1-Acyl-sn-glycero-3-phosphoethanolamine (n-C18:0) + H2O => sn-Glycero-3-phosphoethanolamine + H+ + octadecanoate (n-C18:0) | cytoplasm | 3.1.1.5 | Intestinimonas_butyriciproducens_SRB_521_5_I__.RAST.CDS.2351 | -
Lysophospholipase L1 (2-acylglycerophosphoethanolamine, n-C18:1) | 1-Acyl-sn-glycero-3-phosphoethanolamine (n-C18:1) + H2O => sn-Glycero-3-phosphoethanolamine + H+ + octadecenoate (n-C18:1) | cytoplasm | 3.1.1.5 | Intestinimonas_butyriciproducens_SRB_521_5_I__.RAST.CDS.2351 | -
Lysophospholipase L1 (2-acylglycerophosphoglycerol, n-C12:0) | 1-Acyl-sn-glycero-3-phosphoglycerol (n-C12:0) + H2O => laurate + Glycerophosphoglycerol + H+ | cytoplasm | 3.1.1.5 | Intestinimonas_butyriciproducens_SRB_521_5_I__.RAST.CDS.2351 | -
Lysophospholipase L1 (2-acylglycerophosphoglycerol, n-C14:0) | 1-Acyl-sn-glycero-3-phosphoglycerol (n-C14:0) + H2O => Glycerophosphoglycerol + H+ + tetradecanoate (n-C14:0) | cytoplasm | 3.1.1.5 | Intestinimonas_butyriciproducens_SRB_521_5_I__.RAST.CDS.2351 | -
Lysophospholipase L1 (2-acylglycerophosphoglycerol, n-C14:1) | 1-Acyl-sn-glycero-3-phosphoglycerol (n-C14:1) + H2O => Glycerophosphoglycerol + H+ + tetradecenoate (n-C14:1) | cytoplasm | 3.1.1.5 | Intestinimonas_butyriciproducens_SRB_521_5_I__.RAST.CDS.2351 | -
Lysophospholipase L1 (2-acylglycerophosphoglycerol, n-C16:0) | 1-Acyl-sn-glycero-3-phosphoglycerol (n-C16:0) + H2O => Glycerophosphoglycerol + H+ + Hexadecanoate (n-C16:0) | cytoplasm | 3.1.1.5 | Intestinimonas_butyriciproducens_SRB_521_5_I__.RAST.CDS.2351 | -
Lysophospholipase L1 (2-acylglycerophosphoglycerol, n-C16:1) | 1-Acyl-sn-glycero-3-phosphoglycerol (n-C16:1) + H2O => Glycerophosphoglycerol + H+ + Hexadecenoate (n-C16:1) | cytoplasm | 3.1.1.5 | Intestinimonas_butyriciproducens_SRB_521_5_I__.RAST.CDS.2351 | -
Lysophospholipase L1 (2-acylglycerophosphoglycerol, n-C18:0) | 1-Acyl-sn-glycero-3-phosphoglycerol (n-C18:0) + H2O => Glycerophosphoglycerol + H+ + octadecanoate (n-C18:0) | cytoplasm | 3.1.1.5 | Intestinimonas_butyriciproducens_SRB_521_5_I__.RAST.CDS.2351 | -
Lysophospholipase L1 (2-acylglycerophosphoglycerol, n-C18:1) | 1-Acyl-sn-glycero-3-phosphoglycerol (n-C18:1) + H2O => Glycerophosphoglycerol + H+ + octadecenoate (n-C18:1) | cytoplasm | 3.1.1.5 | Intestinimonas_butyriciproducens_SRB_521_5_I__.RAST.CDS.2351 | -
Lysophospholipase L2 (2-acylglycerophosphotidate, n-C12:0) | 2-dodecanoyl-sn-glycerol 3-phosphate + H2O => laurate + Glycerol 3-phosphate + 2 H+ | cytoplasm | 3.1.1.5 | Intestinimonas_butyriciproducens_SRB_521_5_I__.RAST.CDS.2351 | -
Lysophospholipase L2 (2-acylglycerophosphotidate, n-C14:0) | 2-tetradecanoyl-sn-glycerol 3-phosphate + H2O => Glycerol 3-phosphate + 2 H+ + tetradecanoate (n-C14:0) | cytoplasm | 3.1.1.5 | Intestinimonas_butyriciproducens_SRB_521_5_I__.RAST.CDS.2351 | -
Lysophospholipase L2 (2-acylglycerophosphotidate, n-C14:1) | 2-tetradec-7-enoyl-sn-glycerol 3-phosphate + H2O => Glycerol 3-phosphate + 2 H+ + tetradecenoate (n-C14:1) | cytoplasm | 3.1.1.5 | Intestinimonas_butyriciproducens_SRB_521_5_I__.RAST.CDS.2351 | -
Lysophospholipase L2 (2-acylglycerophosphotidate, n-C16:0) | 2-hexadecanoyl-sn-glycerol 3-phosphate + H2O => Glycerol 3-phosphate + 2 H+ + Hexadecanoate (n-C16:0) | cytoplasm | 3.1.1.5 | Intestinimonas_butyriciproducens_SRB_521_5_I__.RAST.CDS.2351 | -
Lysophospholipase L2 (2-acylglycerophosphotidate, n-C16:1) | 2-hexadec-9-enoyl-sn-glycerol 3-phosphate + H2O => Glycerol 3-phosphate + 2 H+ + Hexadecenoate (n-C16:1) | cytoplasm | 3.1.1.5 | Intestinimonas_butyriciproducens_SRB_521_5_I__.RAST.CDS.2351 | -
Lysophospholipase L2 (2-acylglycerophosphotidate, n-C18:0) | 2-octadecanoyl-sn-glycerol 3-phosphate + H2O => Glycerol 3-phosphate + 2 H+ + octadecanoate (n-C18:0) | cytoplasm | 3.1.1.5 | Intestinimonas_butyriciproducens_SRB_521_5_I__.RAST.CDS.2351 | -
Lysophospholipase L2 (2-acylglycerophosphotidate, n-C18:1) | 2-octadec-11-enoyl-sn-glycerol 3-phosphate + H2O => Glycerol 3-phosphate + 2 H+ + octadecenoate (n-C18:1) | cytoplasm | 3.1.1.5 | Intestinimonas_butyriciproducens_SRB_521_5_I__.RAST.CDS.2351 | -
Lysophospholipase L2 (2-acylglycerophosphoethanolamine, n-C12:0) | 2-Acyl-sn-glycero-3-phosphoethanolamine (n-C12:0) + H2O => laurate + sn-Glycero-3-phosphoethanolamine + H+ | cytoplasm | 3.1.1.5 | Intestinimonas_butyriciproducens_SRB_521_5_I__.RAST.CDS.2351 | -
Lysophospholipase L2 (2-acylglycerophosphoethanolamine, n-C14:0) | 2-Acyl-sn-glycero-3-phosphoethanolamine (n-C14:0) + H2O => sn-Glycero-3-phosphoethanolamine + H+ + tetradecanoate (n-C14:0) | cytoplasm | 3.1.1.5 | Intestinimonas_butyriciproducens_SRB_521_5_I__.RAST.CDS.2351 | -
Lysophospholipase L2 (2-acylglycerophosphoethanolamine, n-C14:1) | 2-Acyl-sn-glycero-3-phosphoethanolamine (n-C14:1) + H2O => sn-Glycero-3-phosphoethanolamine + H+ + tetradecenoate (n-C14:1) | cytoplasm | 3.1.1.5 | Intestinimonas_butyriciproducens_SRB_521_5_I__.RAST.CDS.2351 | -
Lysophospholipase L2 (2-acylglycerophosphoethanolamine, n-C16:0) | 2-Acyl-sn-glycero-3-phosphoethanolamine (n-C16:0) + H2O => sn-Glycero-3-phosphoethanolamine + H+ + Hexadecanoate (n-C16:0) | cytoplasm | 3.1.1.5 | Intestinimonas_butyriciproducens_SRB_521_5_I__.RAST.CDS.2351 | -
Lysophospholipase L2 (2-acylglycerophosphoethanolamine, n-C16:1) | 2-Acyl-sn-glycero-3-phosphoethanolamine (n-C16:1) + H2O => sn-Glycero-3-phosphoethanolamine + H+ + Hexadecenoate (n-C16:1) | cytoplasm | 3.1.1.5 | Intestinimonas_butyriciproducens_SRB_521_5_I__.RAST.CDS.2351 | -
Lysophospholipase L2 (2-acylglycerophosphoethanolamine, n-C18:0) | 2-Acyl-sn-glycero-3-phosphoethanolamine (n-C18:0) + H2O => sn-Glycero-3-phosphoethanolamine + H+ + octadecanoate (n-C18:0) | cytoplasm | 3.1.1.5 | Intestinimonas_butyriciproducens_SRB_521_5_I__.RAST.CDS.2351 | -
Lysophospholipase L2 (2-acylglycerophosphoethanolamine, n-C18:1) | 2-Acyl-sn-glycero-3-phosphoethanolamine (n-C18:1) + H2O => sn-Glycero-3-phosphoethanolamine + H+ + octadecenoate (n-C18:1) | cytoplasm | 3.1.1.5 | Intestinimonas_butyriciproducens_SRB_521_5_I__.RAST.CDS.2351 | -
Lysophospholipase L2 (2-acylglycerophosphoglycerol, n-C12:0) | 2-Acyl-sn-glycero-3-phosphoglycerol (n-C12:0) + H2O => laurate + Glycerophosphoglycerol + H+ | cytoplasm | 3.1.1.5 | Intestinimonas_butyriciproducens_SRB_521_5_I__.RAST.CDS.2351 | -
Lysophospholipase L2 (2-acylglycerophosphoglycerol, n-C14:0) | 2-Acyl-sn-glycero-3-phosphoglycerol (n-C14:0) + H2O => Glycerophosphoglycerol + H+ + tetradecanoate (n-C14:0) | cytoplasm | 3.1.1.5 | Intestinimonas_butyriciproducens_SRB_521_5_I__.RAST.CDS.2351 | -
Lysophospholipase L2 (2-acylglycerophosphoglycerol, n-C14:1) | 2-Acyl-sn-glycero-3-phosphoglycerol (n-C14:1) + H2O => Glycerophosphoglycerol + H+ + tetradecenoate (n-C14:1) | cytoplasm | 3.1.1.5 | Intestinimonas_butyriciproducens_SRB_521_5_I__.RAST.CDS.2351 | -
Lysophospholipase L2 (2-acylglycerophosphoglycerol, n-C16:0) | 2-Acyl-sn-glycero-3-phosphoglycerol (n-C16:0) + H2O => Glycerophosphoglycerol + H+ + Hexadecanoate (n-C16:0) | cytoplasm | 3.1.1.5 | Intestinimonas_butyriciproducens_SRB_521_5_I__.RAST.CDS.2351 | -
Lysophospholipase L2 (2-acylglycerophosphoglycerol, n-C16:1) | 2-Acyl-sn-glycero-3-phosphoglycerol (n-C16:1) + H2O => Glycerophosphoglycerol + H+ + Hexadecenoate (n-C16:1) | cytoplasm | 3.1.1.5 | Intestinimonas_butyriciproducens_SRB_521_5_I__.RAST.CDS.2351 | -
Lysophospholipase L2 (2-acylglycerophosphoglycerol, n-C18:0) | 2-Acyl-sn-glycero-3-phosphoglycerol (n-C18:0) + H2O => Glycerophosphoglycerol + H+ + octadecanoate (n-C18:0) | cytoplasm | 3.1.1.5 | Intestinimonas_butyriciproducens_SRB_521_5_I__.RAST.CDS.2351 | -
Lysophospholipase L2 (2-acylglycerophosphoglycerol, n-C18:1) | 2-Acyl-sn-glycero-3-phosphoglycerol (n-C18:1) + H2O => Glycerophosphoglycerol + H+ + octadecenoate (n-C18:1) | cytoplasm | 3.1.1.5 | Intestinimonas_butyriciproducens_SRB_521_5_I__.RAST.CDS.2351 | -

Subsystem: Glycerophospholipid metabolism